EMBL GEMs Massilia alkalitolerans DSM 17462: Pyrimidine metabolism
Organism: Massilia alkalitolerans DSM 17462
3 reactions and 2 genes.
The model file names no subsystems; reactions are grouped by the subsystem or pathway that their identifiers have in BiGG, VMH, KEGG or MetaCyc, so a group may be only a fragment of its pathway.

1. DCTP deaminase (DCTPD2), EC 3.5.4.13
   CTP + H+ + H2O => Ammonium + UTP  (cytosol)
   Genes: WP_027867561.1

2. ITP:cytidine 5'-phosphotransferase (ITCY), EC 2.7.1.48
   Cytidine + ITP => CMP + H+ + IDP  (cytosol)
   Genes: WP_027865761.1

3. Uridine kinase (ITP:Uridine) (URIK3), EC 2.7.1.48
   ITP + Uridine => H+ + IDP + UMP  (cytosol)
   Genes: WP_027865761.1